Vesicle trafficking > endocytic trafficking > Retromer-mediated protein recycling > Retromer complex
Acer truncatum, MapMan bin assignment (PLAZA 5.0)

Identifier: 22.4.2.1
Parent bin: Vesicle trafficking > endocytic trafficking > Retromer-mediated protein recycling
Child terms with annotated genes: Vesicle trafficking > endocytic trafficking > Retromer-mediated protein recycling > Retromer complex > component VPS35 (2); Vesicle trafficking > endocytic trafficking > Retromer-mediated protein recycling > Retromer complex > component VPS29 (3); Vesicle trafficking > endocytic trafficking > Retromer-mediated protein recycling > Retromer complex > component VPS26 (1); Vesicle trafficking > endocytic trafficking > Retromer-mediated protein recycling > Retromer complex > component VPS26c (2)

Vesicle trafficking > endocytic trafficking > Retromer-mediated protein recycling > Retromer complex > component VPS35 (2):
- Atru.chr13.255
- Atru.chr3.862

Vesicle trafficking > endocytic trafficking > Retromer-mediated protein recycling > Retromer complex > component VPS29 (3):
- Atru.chr11.1839
- Atru.chr9.2289
- Atru.chr4.927

Vesicle trafficking > endocytic trafficking > Retromer-mediated protein recycling > Retromer complex > component VPS26 (1):
- Atru.chr12.2318

Vesicle trafficking > endocytic trafficking > Retromer-mediated protein recycling > Retromer complex > component VPS26c (2):
Atru.chr9.1680, Atru.chr9.1714
